Organism: Spinacia oleracea
Source: PlantRegMap (part 1 of 3)
Method: promoter scan with the factor's binding motif, no further support

Genes with the motif in their promoter (3801):
Sp_202921z11363, Sp_113650_cdgo, Sp_149370_pzaq, Sp_087320_osjm, Sp_208251z13593, Sp_156101z6254, Sp_202921z11367, Sp_027510_zjch, Sp_202931z11451, Sp_189821z9537, Sp_152990_ckiq, Sp_208251z13589, Sp_005331z189, Sp_012120_kkeu, Sp_183251z8678, Sp_001250_wynz, Sp_156101z6243, Sp_189821z9532, Sp_074830_kuwx, Sp_080130_rmuy, Sp_208351z13727, Sp_038360_zrjt, Sp_171291z7538, Sp_120990_unyu, Sp_208031z12557,
Sp_208781z14953, Sp_208781z14947, Sp_199051z10750, Sp_078220_ttfu, Sp_207821z12315, Sp_216121z18579, Sp_156101z6278, Sp_005351z337, Sp_154841z6143, Sp_195631z10236, Sp_208041z12694, Sp_184141z8891, Sp_137121z5242, Sp_092311z3267, Sp_137420_rxmt, Sp_208391z13874, Sp_208781z14945, Sp_194300_miud, Sp_187961z9237, Sp_199591z10903, Sp_080390_xfjp, Sp_208951z15464, Sp_037440_wtfu, Sp_189450_znzt, Sp_208251z13546,
Sp_208741z14835, Sp_171281z7523, Sp_088940_ipna, Sp_208431z13956, Sp_211511z17566, Sp_136721z5220, Sp_204381z11717, Sp_208441z13970, Sp_133080_xgkz, Sp_180171z8283, Sp_111021z4139, Sp_189731z9486, Sp_208761z14853, Sp_034161z1267, Sp_164291z6921, Sp_187171z9138, Sp_057620_rwai, Sp_199601z10915, Sp_208851z15253, Sp_199581z10865, Sp_189301z9397, Sp_171121z7510, Sp_174021z7823, Sp_164281z6868, Sp_040060_hasn,
Sp_202921z11325, Sp_199041z10730, Sp_199581z10859, Sp_157361z6380, Sp_208211z13285, Sp_005331z182, Sp_080590_ajge, Sp_089460_aapt, Sp_210431z17040, Sp_199591z10905, Sp_208741z14838, Sp_196950_twnz, Sp_164781z7022, Sp_156101z6275, Sp_208231z13382, Sp_193781z10028, Sp_208031z12594, Sp_081601z2870, Sp_111021z4170, Sp_096400_wtuh, Sp_191930_rtss, Sp_187951z9204, Sp_192441z9834, Sp_075680_pzyf, Sp_203041z11480,
Sp_208431z13908, Sp_143530_sxae, Sp_204810_kwsc, Sp_174501z7901, Sp_109930_qyzd, Sp_120911z4599, Sp_202921z11350, Sp_206001z11994, Sp_190351z9606, Sp_005341z275, Sp_164281z6867, Sp_131500_irfm, Sp_186950_uzmo, Sp_189731z9485, Sp_208041z12609, Sp_083760_gqey, Sp_171651z7616, Sp_105780_tjoo, Sp_208431z13917, Sp_207821z12304, Sp_208151z12975, Sp_208801z15142, Sp_187951z9199, Sp_038110_eqgq, Sp_018841z810,
Sp_206221z12014, Sp_208431z13957, Sp_204421z11737, Sp_153250_zfic, Sp_209581z16341, Sp_197531z10514, Sp_153180_ezio, Sp_063010_gqfx, Sp_135740_nout, Sp_157351z6357, Sp_035030_npwm, Sp_192471z9871, Sp_039710_mfoq, Sp_131840_ddue, Sp_195811z10318, Sp_212391z17964, Sp_080341z2791, Sp_208391z13859, Sp_208851z15265, Sp_114960_gtsx, Sp_208351z13759, Sp_208001z12498, Sp_174021z7837, Sp_194801z10130, Sp_006881z422,
Sp_031200_qoqf, Sp_187951z9210, Sp_110570_uosi, Sp_028961z1078, Sp_182511z8537, Sp_115740_aqaa, Sp_208251z13611, Sp_202921z11388, Sp_214281z18329, Sp_171821z7676, Sp_212501z17981, Sp_029211z1088, Sp_208231z13403, Sp_167271z7327, Sp_208041z12677, Sp_092311z3289, Sp_169011z7414, Sp_061590_wdek, Sp_207811z12258, Sp_207801z12232, Sp_109510_fudr, Sp_164790_fkoh, Sp_164281z6871, Sp_134530_wxzr, Sp_208781z14952,
Sp_208391z13828, Sp_184011z8810, Sp_208121z12890, Sp_209751z16521, Sp_005320_ijxm, Sp_208801z15116, Sp_208041z12679, Sp_148411z5800, Sp_106961z3872, Sp_210510_dhea, Sp_164801z7058, Sp_145861z5668, Sp_207821z12323, Sp_164791z7036, Sp_180671z8370, Sp_208591z14515, Sp_017900_gixk, Sp_043460_ship, Sp_164281z6882, Sp_208951z15479, Sp_209241z15984, Sp_207830_qsoh, Sp_208241z13478, Sp_073670_phsg, Sp_207821z12401,
Sp_202411z11215, Sp_208391z13886, Sp_107981z3975, Sp_081601z2876, Sp_210531z17137, Sp_118400_rfrr, Sp_212141z17852, Sp_184980_tijr, Sp_157361z6368, Sp_192441z9807, Sp_202921z11383, Sp_164801z7097, Sp_184011z8811, Sp_165581z7171, Sp_183131z8622, Sp_047621z1756, Sp_042761z1632, Sp_214400_erpf, Sp_174021z7836, Sp_192760_ipzu, Sp_211521z17576, Sp_199581z10879, Sp_208431z13933, Sp_153170_cpzc, Sp_197351z10460,
Sp_216131z18580, Sp_058650_mmdy, Sp_098360_moop, Sp_182081z8503, Sp_193781z10006, Sp_099390_xjck, Sp_152011z5997, Sp_208491z14108, Sp_208211z13217, Sp_005331z193, Sp_167271z7307, Sp_184121z8847, Sp_149820_edoq, Sp_198661z10687, Sp_208811z15157, Sp_171651z7649, Sp_154440_srtz, Sp_207821z12287, Sp_017960_audu, Sp_208231z13409, Sp_187951z9203, Sp_164801z7095, Sp_165851z7207, Sp_052231z1897, Sp_184121z8854,
Sp_049671z1812, Sp_112620_gewu, Sp_156831z6302, Sp_167271z7311, Sp_215100_mphf, Sp_042040_ddzr, Sp_142301z5481, Sp_164801z7060, Sp_199200_sinx, Sp_164281z6886, Sp_208971z15505, Sp_207821z12303, Sp_208851z15255, Sp_034161z1305, Sp_209831z16612, Sp_207801z12237, Sp_104970_cemp, Sp_183911z8739, Sp_202921z11336, Sp_209751z16524, Sp_164291z6904, Sp_193091z9949, Sp_209851z16643, Sp_197351z10475, Sp_214581z18409,
Sp_207821z12327, Sp_065300_txcg, Sp_210531z17139, Sp_208231z13343, Sp_105110_gmsw, Sp_201420_swen, Sp_042470_zgtq, Sp_211850_xxgd, Sp_168610_ynpz, Sp_184121z8867, Sp_056380_ozhy, Sp_199601z10925, Sp_210351z16961, Sp_028610_urrz, Sp_195641z10268, Sp_208981z15547, Sp_137151z5246, Sp_208981z15542, Sp_199581z10841, Sp_205081z11877, Sp_160900_eqah, Sp_183981z8754, Sp_192471z9863, Sp_034161z1315, Sp_164801z7100,
Sp_142290_iiea, Sp_215391z18507, Sp_164781z7030, Sp_164801z7108, Sp_084741z3000, Sp_157361z6382, Sp_171651z7640, Sp_208031z12595, Sp_184001z8769, Sp_005351z329, Sp_092840_ushx, Sp_056690_shae, Sp_208231z13452, Sp_058830_ukpr, Sp_192481z9889, Sp_154841z6131, Sp_180011z8266, Sp_143381z5531, Sp_208391z13867, Sp_176041z8005, Sp_033950_ghak, Sp_208001z12475, Sp_056551z2038, Sp_184871z8939, Sp_190351z9613,
Sp_208031z12560, Sp_202931z11461, Sp_208041z12601, Sp_199571z10814, Sp_118180_jezz, Sp_208431z13910, Sp_154841z6161, Sp_164801z7131, Sp_138700_rzmf, Sp_074601z2596, Sp_208251z13579, Sp_005351z331, Sp_033711z1218, Sp_054521z1986, Sp_156101z6235, Sp_211820_gknm, Sp_201421z11093, Sp_083391z2934, Sp_113270_weqi, Sp_209130_udsn, Sp_171651z7625, Sp_189320_kxfa, Sp_180011z8259, Sp_187941z9182, Sp_182871z8557,
Sp_125970_yyxu, Sp_165851z7202, Sp_180171z8285, Sp_199381z10786, Sp_208781z14962, Sp_202921z11394, Sp_098041z3523, Sp_180671z8373, Sp_184801z8934, Sp_174810_cpww, Sp_208801z15127, Sp_209361z16203, Sp_207821z12397, Sp_199581z10837, Sp_053060_crdw, Sp_003120_eofh, Sp_209751z16525, Sp_216991z18621, Sp_212700_fjhu, Sp_209351z16188, Sp_164291z6915, Sp_107981z3979, Sp_204140_rroy, Sp_016600_fgqk, Sp_199591z10890,
Sp_074871z2605, Sp_134880_epyd, Sp_156710_npad, Sp_199581z10860, Sp_197351z10454, Sp_183131z8615, Sp_208351z13757, Sp_156101z6239, Sp_202921z11278, Sp_107211z3902, Sp_208181z13090, Sp_195631z10220, Sp_197920_umoz, Sp_197351z10456, Sp_036150_wnzp, Sp_209241z15979, Sp_197561z10560, Sp_164801z7117, Sp_106681z3862, Sp_189731z9481, Sp_120490_xjpd, Sp_163811z6824, Sp_041001z1525, Sp_208251z13535, Sp_198051z10616,
Sp_171651z7636, Sp_030660_tjty, Sp_166321z7254, Sp_164291z6917, Sp_208041z12613, Sp_184001z8787, Sp_171501z7591, Sp_184141z8882, Sp_096870_jxdz, Sp_059490_xxdd, Sp_168900_zjjg, Sp_191250_sucp, Sp_148690_xaog, Sp_187951z9198, Sp_202921z11286, Sp_208251z13564, Sp_208231z13389, Sp_202931z11474, Sp_183131z8600, Sp_203931z11649, Sp_181710_rmmi, Sp_088380_sjdj, Sp_029850_esmd, Sp_059600_jsre, Sp_190341z9589,
Sp_207801z12238, Sp_208241z13465, Sp_194100_fstz, Sp_177990_aopn, Sp_207821z12422, Sp_027161z1042, Sp_184141z8879, Sp_210341z16946, Sp_195811z10325, Sp_074130_rary, Sp_208781z14954, Sp_183981z8758, Sp_164781z7027, Sp_085090_frof, Sp_172790_paum, Sp_193781z9994, Sp_137920_nxio, Sp_180181z8297, Sp_199591z10901, Sp_111371z4190, Sp_030440_jtgq, Sp_208351z13745, Sp_167540_nhuc, Sp_196740_rikn, Sp_208801z15144,
Sp_174160_uofq, Sp_105800_zrmc, Sp_208441z13987, Sp_151880_payx, Sp_180671z8359, Sp_005341z242, Sp_181981z8491, Sp_075541z2658, Sp_020100_pjjj, Sp_033550_oqaz, Sp_176041z8001, Sp_197351z10478, Sp_195631z10248, Sp_127351z4850, Sp_014161z683, Sp_179411z8196, Sp_017040_jdwf, Sp_171501z7602, Sp_204411z11720, Sp_198380_qhms, Sp_016960_jxar, Sp_209421z16232, Sp_209401z16225, Sp_074520_sjsc, Sp_208731z14799,
Sp_163811z6810, Sp_134690_agdq, Sp_208471z14081, Sp_125100_ecrz, Sp_202921z11387, Sp_208451z14054, Sp_187941z9184, Sp_204431z11761, Sp_183131z8585, Sp_172140_itqn, Sp_163811z6803, Sp_152650_ttqg, Sp_107980_wrjx, Sp_208951z15468, Sp_208211z13289, Sp_102000_erdw, Sp_202921z11295, Sp_154841z6140, Sp_208231z13308, Sp_009760_xpro, Sp_197541z10540, Sp_197551z10549, Sp_184141z8885, Sp_157351z6349, Sp_027161z1040,
Sp_198051z10619, Sp_199470_ayfk, Sp_081870_niky, Sp_040800_nfix, Sp_184121z8839, Sp_214271z18326, Sp_102910_fqyz, Sp_208251z13518, Sp_208971z15519, Sp_181981z8493, Sp_202921z11440, Sp_189731z9491, Sp_211691z17654, Sp_046181z1719, Sp_207821z12396, Sp_184011z8798, Sp_081601z2868, Sp_085781z3040, Sp_207821z12282, Sp_177651z8096, Sp_205091z11879, Sp_187961z9226, Sp_208781z14933, Sp_034161z1258, Sp_192481z9901,
Sp_208231z13297, Sp_084760_fext, Sp_203181z11536, Sp_195631z10231, Sp_192471z9866, Sp_207821z12379, Sp_019720_oekd, Sp_205091z11890, Sp_208391z13815, Sp_112610_spgm, Sp_183131z8616, Sp_184141z8883, Sp_199031z10725, Sp_208231z13404, Sp_180011z8258, Sp_127351z4853, Sp_030790_caog, Sp_172671z7733, Sp_131470_drch, Sp_173070_xrri, Sp_163811z6798, Sp_208211z13239, Sp_026100_wsiz, Sp_157361z6386, Sp_209581z16333,
Sp_208251z13541, Sp_208251z13612, Sp_183981z8755, Sp_142301z5480, Sp_085830_fezg, Sp_209831z16614, Sp_189821z9520, Sp_216750_sdgg, Sp_208240_ajqc, Sp_111691z4213, Sp_207821z12310, Sp_189731z9508, Sp_209831z16603, Sp_080780_jwmm, Sp_153370_kfez, Sp_145280_puqy, Sp_194801z10122, Sp_127351z4846, Sp_116440_utnr, Sp_188791z9315, Sp_209261z16053, Sp_118720_doqw, Sp_208481z14095, Sp_112571z4267, Sp_212281z17895,
Sp_190511z9656, Sp_192481z9893, Sp_114560_dore, Sp_171291z7525, Sp_189721z9463, Sp_149710_arqj, Sp_013391z654, Sp_193781z10007, Sp_183981z8747, Sp_184051z8827, Sp_209581z16340, Sp_207821z12392, Sp_210161z16817, Sp_208251z13536, Sp_116400_dyzh, Sp_208251z13549, Sp_059250_fqma, Sp_063590_hspp, Sp_184001z8796, Sp_208491z14123, Sp_208231z13396, Sp_180181z8306, Sp_005351z370, Sp_053440_txtw, Sp_005341z238,
Sp_063310_tciq, Sp_214601z18412, Sp_206891z12122, Sp_164801z7044, Sp_212401z17968, Sp_154290_dpig, Sp_180671z8353, Sp_081601z2874, Sp_001230_nsny, Sp_155620_oaui, Sp_208031z12577, Sp_201411z11087, Sp_164281z6887, Sp_171501z7606, Sp_042211z1604, Sp_005341z240, Sp_011060_qxui, Sp_017470_eqfy, Sp_165851z7199, Sp_208121z12894, Sp_192441z9832, Sp_165851z7213, Sp_207821z12414, Sp_210271z16892, Sp_210621z17209,
Sp_213751z18174, Sp_015860_pfny, Sp_197531z10531, Sp_208331z13674, Sp_024731z964, Sp_130640_raaw, Sp_019330_akhw, Sp_208211z13245, Sp_208821z15161, Sp_202921z11433, Sp_052480_wsyg, Sp_208951z15471, Sp_048200_tzyh, Sp_208441z13994, Sp_194801z10138, Sp_211351z17468, Sp_208571z14431, Sp_202921z11303, Sp_042620_xqjx, Sp_116710_ptdd, Sp_148600_qtyy, Sp_129241z4914, Sp_205140_yqdr, Sp_208041z12610, Sp_164801z7072,
Sp_164281z6888, Sp_104240_qrti, Sp_184001z8790, Sp_208001z12478, Sp_205711z11960, Sp_167271z7335, Sp_212581z18021, Sp_171650_acyw, Sp_208781z14934, Sp_182081z8501, Sp_005341z277, Sp_179491z8221, Sp_164801z7042, Sp_137230_jwhm, Sp_075281z2649, Sp_205141z11893, Sp_208331z13676, Sp_104080_oguw, Sp_005341z276, Sp_148411z5798, Sp_157361z6389, Sp_111660_oyae, Sp_208181z13088, Sp_184121z8852, Sp_183991z8766,
Sp_005351z373, Sp_185780_mquj, Sp_179871z8249, Sp_005351z333, Sp_197351z10461, Sp_169040_hhjy, Sp_068150_xuod, Sp_050090_idgi, Sp_184121z8840, Sp_126411z4794, Sp_164791z7038, Sp_208801z15128, Sp_199601z10916, Sp_208351z13739, Sp_197531z10535, Sp_143540_gccf, Sp_036930_yfqx, Sp_195090_hckf, Sp_164781z7013, Sp_187961z9221, Sp_206711z12082, Sp_204561z11801, Sp_197550_scpc, Sp_208731z14803, Sp_027330_oiog,
Sp_024140_rwfa, Sp_171641z7613, Sp_011350_afhe, Sp_164781z7009, Sp_092311z3291, Sp_145380_jjxy, Sp_138920_snhz, Sp_208441z13998, Sp_216440_ueke, Sp_111311z4186, Sp_175180_ieni, Sp_005351z295, Sp_034161z1327, Sp_199601z10910, Sp_208481z14091, Sp_142461z5484, Sp_208431z13951, Sp_211851z17731, Sp_198940_ndyw, Sp_039740_fjzg, Sp_034161z1254, Sp_164781z7016, Sp_157361z6373, Sp_119770_faik, Sp_070140_cnyr,
Sp_147210_yfay, Sp_128610_rwxw, Sp_005341z271, Sp_145181z5628, Sp_021021z859, Sp_174021z7852, Sp_208031z12592, Sp_214171z18304, Sp_145770_caao, Sp_164801z7064, Sp_077990_tktk, Sp_208271z13643, Sp_211150_rgwd, Sp_164801z7088, Sp_208851z15264, Sp_189731z9483, Sp_177380_ztxy, Sp_192481z9897, Sp_081601z2864, Sp_139811z5353, Sp_209551z16305, Sp_162960_ieoz, Sp_117410_urtc, Sp_195571z10215, Sp_039510_okya,
Sp_205081z11876, Sp_209241z15986, Sp_197161z10436, Sp_208041z12606, Sp_066970_zmxi, Sp_195651z10280, Sp_149080_zjue, Sp_171291z7532, Sp_208431z13937, Sp_171291z7533, Sp_147250_fpxr, Sp_209361z16206, Sp_202791z11247, Sp_189731z9501, Sp_169030_zxyr, Sp_205510_zjpy, Sp_034161z1280, Sp_195631z10261, Sp_208251z13598, Sp_204431z11752, Sp_204431z11758, Sp_197720_oynz, Sp_184121z8870, Sp_192471z9869, Sp_208231z13450,
Sp_079460_twus, Sp_130741z4980, Sp_204421z11739, Sp_184121z8851, Sp_065221z2308, Sp_086041z3061, Sp_210921z17313, Sp_180171z8281, Sp_107011z3875, Sp_171501z7604, Sp_208591z14514, Sp_160381z6599, Sp_173500_mwjo, Sp_202931z11449, Sp_171301z7547, Sp_208951z15461, Sp_141180_yzkx, Sp_203981z11671, Sp_171651z7642, Sp_208211z13236, Sp_192481z9884, Sp_093110_fees, Sp_197351z10473, Sp_208201z13158, Sp_215990_efaq,
Sp_208251z13543, Sp_189821z9531, Sp_163811z6820, Sp_125240_tjaw, Sp_192471z9853, Sp_208211z13273, Sp_114511z4348, Sp_183151z8639, Sp_005351z323, Sp_066820_hfyz, Sp_206751z12106, Sp_164781z7012, Sp_187020_oxmk, Sp_197541z10539, Sp_210351z16959, Sp_192481z9890, Sp_202921z11289, Sp_164301z6966, Sp_199571z10810, Sp_171651z7629, Sp_180011z8257, Sp_157341z6346, Sp_174490_dgxn, Sp_208231z13429, Sp_194801z10126,
Sp_005331z187, Sp_177651z8097, Sp_207821z12313, Sp_164801z7087, Sp_207821z12363, Sp_148661z5823, Sp_101731z3685, Sp_005351z301, Sp_001251z41, Sp_200401z10998, Sp_206751z12104, Sp_162670_hzuh, Sp_208231z13336, Sp_208231z13347, Sp_106700_ahhk, Sp_092311z3288, Sp_208801z15132, Sp_167391z7342, Sp_208391z13804, Sp_187941z9180, Sp_210001z16762, Sp_003190_yuzg, Sp_158791z6451, Sp_117420_taea, Sp_206741z12103,
Sp_210010_gnpu, Sp_017170_pyfh, Sp_164291z6934, Sp_195631z10251, Sp_189721z9437, Sp_145130_akek, Sp_061340_haje, Sp_165851z7204, Sp_063090_jhxo, Sp_158811z6498, Sp_030990_oiop, Sp_183151z8643, Sp_202931z11456, Sp_208781z14974, Sp_199581z10872, Sp_208971z15518, Sp_208231z13393, Sp_202921z11340, Sp_005331z178, Sp_049740_fgan, Sp_208231z13319, Sp_174031z7868, Sp_057140_ohgj, Sp_111021z4150, Sp_208471z14075,
Sp_208141z12944, Sp_208711z14780, Sp_208231z13401, Sp_025900_dwzh, Sp_193801z10035, Sp_199571z10803, Sp_150590_jesg, Sp_164301z6949, Sp_197531z10523, Sp_103250_jwre, Sp_117760_mxmy, Sp_063290_hkfr, Sp_187961z9232, Sp_046850_crmk, Sp_122100_ugkr, Sp_208781z14961, Sp_121680_dnii, Sp_089770_riey, Sp_005331z218, Sp_092671z3309, Sp_205711z11962, Sp_183131z8607, Sp_194801z10116, Sp_192461z9843, Sp_199041z10741,
Sp_166290_yrrd, Sp_171301z7558, Sp_182000_ynnk, Sp_139770_ohwt, Sp_094541z3385, Sp_033881z1238, Sp_043750_amkp, Sp_202921z11431, Sp_208251z13600, Sp_208351z13755, Sp_208041z12659, Sp_209771z16552, Sp_208391z13872, Sp_184190_mckm, Sp_034161z1309, Sp_005331z203, Sp_208041z12649, Sp_171781z7667, Sp_209820_toap, Sp_164291z6910, Sp_171651z7631, Sp_208771z14874, Sp_202921z11380, Sp_192441z9810, Sp_080350_zswx,
Sp_208391z13856, Sp_208181z13078, Sp_094670_dxcq, Sp_179681z8234, Sp_194801z10134, Sp_198051z10625, Sp_208741z14821, Sp_149840_kddk, Sp_164781z7007, Sp_137270_redw, Sp_122701z4659, Sp_165841z7190, Sp_202921z11302, Sp_172360_cszh, Sp_210211z16855, Sp_197531z10524, Sp_005341z273, Sp_166701z7280, Sp_000100_icuw, Sp_005341z241, Sp_209831z16608, Sp_177100_gthh, Sp_047060_ywid, Sp_103580_oihw, Sp_209351z16179,
Sp_034161z1265, Sp_208420_gqeo, Sp_193781z10021, Sp_208251z13566, Sp_009090_odrc, Sp_127351z4843, Sp_164781z7026, Sp_163811z6815, Sp_019400_nmdz, Sp_199041z10736, Sp_129880_qkmq, Sp_203111z11515, Sp_195811z10322, Sp_205610_gsdr, Sp_209241z15991, Sp_182091z8504, Sp_112400_rahx, Sp_208231z13376, Sp_154841z6128, Sp_164801z7109, Sp_183141z8633, Sp_138211z5282, Sp_209670_zdpu, Sp_009901z513, Sp_208971z15534,
Sp_000510_cxzq, Sp_208251z13606, Sp_013170_tsyo, Sp_176041z7996, Sp_200510_qzcm, Sp_189821z9535, Sp_009550_amof, Sp_195631z10232, Sp_195021z10163, Sp_181981z8486, Sp_175250_zfot, Sp_207831z12430, Sp_207821z12393, Sp_164781z7015, Sp_192481z9891, Sp_103070_euzc, Sp_013701z666, Sp_209831z16610, Sp_005341z267, Sp_208351z13753, Sp_140980_mtuj, Sp_157341z6336, Sp_208001z12495, Sp_207821z12307, Sp_007741z451,
Sp_002911z96, Sp_172570_toge, Sp_155200_cste, Sp_056800_nksd, Sp_013960_ecsx, Sp_208391z13826, Sp_208790_jjyx, Sp_197350_ofxy, Sp_190351z9594, Sp_005341z259, Sp_201941z11142, Sp_165850_qjux, Sp_212260_azco, Sp_135250_sary, Sp_120800_gaum, Sp_208781z14910, Sp_164801z7090, Sp_208001z12496, Sp_208851z15263, Sp_189721z9448, Sp_208981z15543, Sp_164801z7055, Sp_075281z2647, Sp_111060_ymdp, Sp_165841z7194,
Sp_071450_mpfn, Sp_042741z1630, Sp_208441z13969, Sp_147820_pwmt, Sp_203981z11668, Sp_208591z14494, Sp_071780_hjrg, Sp_176041z7998, Sp_208821z15166, Sp_199660_knqf, Sp_204411z11731, Sp_111021z4165, Sp_208251z13531, Sp_212570_xmhp, Sp_140230_deym, Sp_208781z15042, Sp_207821z12398, Sp_164301z6942, Sp_183131z8582, Sp_164791z7035, Sp_203931z11650, Sp_157351z6354, Sp_125370_nfns, Sp_208971z15515, Sp_202921z11267,
Sp_005331z183, Sp_183981z8756, Sp_071910_mymn, Sp_016660_ceze, Sp_174031z7872, Sp_058010_dwch, Sp_208491z14119, Sp_208041z12611, Sp_099401z3586, Sp_192790_huqf, Sp_184001z8785, Sp_208741z14827, Sp_008280_gwie, Sp_208351z13741, Sp_192461z9836, Sp_107170_efxo, Sp_206751z12107, Sp_132701z5058, Sp_208031z12587, Sp_005351z328, Sp_195811z10312, Sp_157850_zoux, Sp_053310_uqhz, Sp_090581z3197, Sp_069940_xpeh,
Sp_133340_dsky, Sp_208431z13911, Sp_208001z12477, Sp_171301z7555, Sp_023100_dxyr, Sp_207811z12266, Sp_034161z1259, Sp_184001z8780, Sp_141130_gept, Sp_182121z8511, Sp_090420_phes, Sp_195641z10266, Sp_139280_hzer, Sp_212781z18051, Sp_208231z13380, Sp_027161z1041, Sp_212810_jiqm, Sp_164301z6961, Sp_112571z4264, Sp_182680_dmom, Sp_005351z347, Sp_189721z9436, Sp_157910_nwto, Sp_124540_tnfp, Sp_174021z7849,
Sp_199591z10898, Sp_107981z3990, Sp_208231z13357, Sp_071870_jtgy, Sp_202921z11434, Sp_005331z221, Sp_208391z13878, Sp_157351z6351, Sp_097761z3514, Sp_192461z9845, Sp_005331z186, Sp_118820_acyg, Sp_097680_pkun, Sp_098341z3541, Sp_193781z10015, Sp_164060_uses, Sp_208231z13344, Sp_214160_pdgw, Sp_171820_zmgh, Sp_208241z13463, Sp_034161z1288, Sp_139130_aoyu, Sp_149100_mndx, Sp_184121z8855, Sp_081660_phew,
Sp_207821z12290, Sp_202921z11348, Sp_194801z10139, Sp_216470_gmjy, Sp_179461z8219, Sp_208441z13993, Sp_064730_oxsk, Sp_094660_mdnm, Sp_150981z5936, Sp_208851z15254, Sp_209241z15989, Sp_192481z9903, Sp_208491z14105, Sp_208431z13909, Sp_208251z13516, Sp_068550_tdor, Sp_214441z18377, Sp_208391z13838, Sp_107981z3996, Sp_058340_owmy, Sp_197531z10533, Sp_017260_muoq, Sp_164801z7063, Sp_092311z3276, Sp_129740_zedu,
Sp_162920_peuy, Sp_122950_wqyr, Sp_161550_iucq, Sp_005341z232, Sp_178520_pyyn, Sp_095090_twej, Sp_208391z13857, Sp_025070_smmj, Sp_118761z4516, Sp_112280_pyyk, Sp_202921z11326, Sp_184141z8880, Sp_208031z12593, Sp_208801z15135, Sp_209361z16201, Sp_214351z18351, Sp_208761z14850, Sp_131210_hggs, Sp_207821z12329, Sp_029261z1091, Sp_183561z8715, Sp_008360_mwyy, Sp_053111z1926, Sp_199041z10743, Sp_160060_xxie,
Sp_091160_ruoa, Sp_208031z12571, Sp_180671z8371, Sp_183930_zory, Sp_209981z16722, Sp_204681z11821, Sp_005351z363, Sp_197560_okoh, Sp_208431z13912, Sp_157361z6391, Sp_053010_ojfd, Sp_156101z6273, Sp_110940_zhrh, Sp_208761z14855, Sp_033250_jpic, Sp_174230_idom, Sp_157361z6376, Sp_183131z8614, Sp_216491z18603, Sp_208231z13432, Sp_208241z13474, Sp_208351z13754, Sp_210271z16891, Sp_212881z18073, Sp_077001z2677,
Sp_212141z17854, Sp_171501z7597, Sp_180671z8343, Sp_139331z5329, Sp_201951z11161, Sp_164291z6908, Sp_179411z8208, Sp_192441z9813, Sp_184141z8890, Sp_093491z3344, Sp_157341z6341, Sp_195811z10324, Sp_193781z10020, Sp_194801z10132, Sp_180680_fqif, Sp_167140_hsqd, Sp_208231z13349, Sp_155480_iagh, Sp_160621z6617, Sp_129700_mytm, Sp_164301z6953, Sp_188350_xpkx, Sp_096981z3476, Sp_208391z13806, Sp_056440_uqyh,
Sp_189821z9524, Sp_210211z16833, Sp_045230_quim, Sp_208231z13333, Sp_208261z13622, Sp_208741z14819, Sp_199571z10802, Sp_208261z13642, Sp_164801z7101, Sp_184121z8858, Sp_176490_raht, Sp_164301z6954, Sp_109280_fyyc, Sp_010971z571, Sp_057380_ugkw, Sp_183981z8753, Sp_202931z11452, Sp_173101z7762, Sp_127750_dfof, Sp_150610_iwud, Sp_035711z1380, Sp_209361z16191, Sp_197561z10569, Sp_005340_nkex, Sp_202921z11313,
Sp_202921z11309, Sp_162971z6731, Sp_208231z13449, Sp_208431z13907, Sp_174370_qftm, Sp_192481z9892, Sp_208731z14800, Sp_207821z12419, Sp_202921z11323, Sp_148590_gofh, Sp_158310_zffm, Sp_083461z2956, Sp_210840_ajaf, Sp_203181z11535, Sp_195651z10287, Sp_030780_dwph, Sp_192481z9899, Sp_211391z17507, Sp_208231z13364, Sp_174751z7920, Sp_202921z11344, Sp_045920_ttsr, Sp_208351z13737, Sp_184121z8869, Sp_190361z9615

Regulon: Sp_001670_kniy targets
